MapMan bin: Cytoskeleton organisation > microfilament network > actin-membrane compartment interaction > NET-type actin-membrane nexus protein families > actin-binding protein (NET2)
Species: Salvia bowleyana
Database: MapMan bin assignment (PLAZA 5.0)
Identifier: 20.2.5.1.2
Parent bin: Cytoskeleton organisation > microfilament network > actin-membrane compartment interaction > NET-type actin-membrane nexus protein families

Genes assigned to this bin (4):
- SalBow5G0655
- SalBow3G1258
- SalBow3G0633
- SalBow5G1773
